gentiodelphin biosynthesis

Organism: Zea mays CML52
Source: MaizeGDB_E2P2_CML52 E2P2 pathway table (computationally predicted pathway/genome database)

Reactions in order:
1. delphinidin-3-O-β-D-glucoside + UDP-D-glucose => delphinidin-3,5-diglucoside + UDP (EC 2.4.1.-; RXN-8228)
   enzyme: enzyme, encoded by Zm00019ab186470, Zm00019ab372640, Zm00019ab372660
2. delphinidin-3,5-diglucoside + (E)-caffeoyl-CoA => delphinidin 3-O-glucosyl-5-O-caffeoylglucoside + coenzyme A (EC 2.3.1.153; RXN-8233)
   enzyme: anthocyanin 5-(6'''-hydroxycinnamoyltransferase), encoded by Zm00019ab182270, Zm00019ab182420
3. delphinidin 3-O-glucosyl-5-O-caffeoylglucoside + UDP-D-glucose => delphinidin 3-O-glucosyl-5-O-caffeoylglucoside-3'-O-glucoside + UDP (EC 2.4.1.-; RXN-8234)
   no enzyme is linked to this step in the database
4. delphinidin-3,5-diglucoside + UDP-D-glucose => delphinidin 3,5,3'-triglucoside + UDP (EC 2.4.1.238; RXN-8231)
   no enzyme is linked to this step in the database
   follows step 1
5. delphinidin 3,5,3'-triglucoside + (E)-caffeoyl-CoA => delphinidin 3-O-glucosyl-5-O-caffeoylglucoside-3'-O-glucoside + coenzyme A (EC 2.3.1.-; RXN-8232)
   no enzyme is linked to this step in the database
6. delphinidin 3-O-glucosyl-5-O-caffeoylglucoside-3'-O-glucoside + (E)-caffeoyl-CoA => gentiodelphin + coenzyme A (EC 2.3.1.-; RXN-8235)
   no enzyme is linked to this step in the database
   follows step 3

Genes (5): Zm00019ab186470, Zm00019ab372640, Zm00019ab372660, Zm00019ab182270, Zm00019ab182420

Identifier: PWY-5307
Pathway class: Anthocyanin Biosynthesis
Linked pathways: delphinidin-3-O-β-D-glucoside -> anthocyanin biosynthesis (delphinidin 3-O-glucoside)
Expected taxonomic range: Magnoliophyta
Evidence in the reference record: computational

Summary (from the reference record of this pathway):
General background: Gentiodelphin, i.e. delphinidin 3-O-glucosyl-5-O-caffeoylglucoside-3'-O-caffeoylglucoside found in the genus Gentiana is a unusual stable anthocyanin conferring deep blue flower colors to this species. The stability of this compound has been proposed as an effect of the intramolecular stacking of acyl residues attached to the opposite sides of the A and B-ring sandwiching the corresponding anthocyanidin. The anthocyanidins are self-assembled into chiral supramolecular complexes that have been proposed to contribute to biological functions such as UV protection and specific color variations to attract insects for pollination [PMID 16385618]. Research on mono-deacyl derivatives of gentiodelphin, i.e. albireodelphin (acetylated in the A-ring 5-O-glucoside) and mono-deacylgentiodelphin (acytelated in the B-ring 3'-O-glucoside) revealed that the positioning of the caffeoyl residues is vital to stability and coloration of the anthocyanidin. The caffeoyl residue attached to the 3'-O-glucoside of the B-ring contributed more stability through intramolecular stacking and more color development to gentiodelphin than the caffeoyl residue on the A-ring [PMID 10846752]. About the pathway: The first committed step in the gentiodelphin biosynthesis is the 5-O-glucosylation of delphinidin 3-O-glucoside. The enzyme has been characterized from Perilla frutescens [PMID 10066805] but the activity of the anthocyanin 5-O-glucosyltransferase (5-GT) has also been reported (unpublished results) in crude extracts of Gentiana triflora [PMID 9363752]. The next steps that further decorate delphinidin 3,5-glucoside with caffeic acid and glucose are proposed to constitute a metabolic grid in the biosynthetic route towards gentiodelphin. Both possible routes, i.e. 3'-O-glucosylation followed by the aromatic 5-O-acylation or vice versa are displayed and thought to be present in Gentiana [PMID 9881162] [PMID 12857844]. The glucosyltransferases involved in the biosynthesis of gentiodelphin are highly position specific and follow a defined order which is the 3-O-glucosylation followed by the 5-O-glucosylation and the subsequent 3'-O-glucosylation of the delphinidin backbone [PMID 12857844]. Although the function of the anthocyanin 3'-O-glucosyltransferase characterized in Clitoria ternatea (compare ternatin C5 biosynthesis) is very similar to the 3'GT involved in the biosynthesis of gentiodelphin (this pathway) there are differences, i.e. substrate preference between those enzymes with regard to the occurrence of acyl groups in the anthocyanidin molecule. The aromatic acylation with two caffeoyl residues also exhibits strict substrate specificity. The 5-aromatic acyltransferase [PMID 9363752] [PMID 9881162] can only acylate the 5-O-glucoside but not the 3, 7 or 3' positions of anthocyanins. This enzyme has been located to the cytosol of the outer epidermal cells of petals [PMID 9881162] which coincides with the location of the 3'-O-glucosyltransferase whose activity has been only found in petals but not in sepals of Gentiana triflora [PMID 12857844]. The aromatic 3'-acyltransferase shaping the final structure of gentiodelphin has not yet been identified and remains to be characterized.
